Regulon: 676744590 targets
Species: Sisymbrium irio
Database: PlantRegMap
Method: promoter motif matches that lie in conserved elements or pass the FunTFBS conservation filter

Targets with a functional binding site (FunTFBS) (16):
676755088, 676773792, 676732756, 676712756, 676754778, 676790062, 676763416, 676756794, 676728558, 676728476, 676735634, 676718176, 676775362, 676732754, 676760616, 676756796

Targets with a motif in a conserved element (94):
676773762, 676723674, 676754302, 676709548, 676744612, 676757428, 676752334, 676727556, 676746158, 676720710, 676744696, 676745738, 676720880, 676789666, 676734336, 676731252, 676757628, 676763696, 676764318, 676725222, 676715914, 676782576, 676792398, 676756378, 676728518,
676730172, 676737450, 676739496, 676747536, 676743298, 676745188, 676792728, 676740660, 676782276, 676749588, 676764960, 676753862, 676755952, 676729274, 676731238, 676732738, 676774532, 676789664, 676766208, 676735054, 676782910, 676712720, 676749380, 676789896, 676789592,
676760720, 676767226, 676775724, 676782180, 676728766, 676723688, 676737508, 676747574, 676774392, 676749218, 676768626, 676740480, 676739188, 676768784, 676709550, 676720662, 676765872, 676744762, 676753804, 676752330, 676793494, 676749378, 676768934, 676762626, 676734076,
676713082, 676721350, 676709970, 676762566, 676713318, 676764384, 676739372, 676739402, 676754006, 676772014, 676782178, 676779370, 676709854, 676747210, 676739374, 676756184, 676708700, 676751334, 676711004
